Path2Models BMID000000140230: Fatty acid biosynthesis
Organism: Candida dubliniensis (strain CD36 / ATCC MYA-646 / CBS 7987 / NCPF 3949 / NRRL Y-17841)
45 reactions and 16 genes.
The model assigns no subsystems; reactions are grouped by the KEGG pathway of their KEGG reaction, so a group may be only a fragment of its pathway. Arrows are two-way because the pipeline did not curate directions.

1. Hexadecanoyl-[acyl-carrier protein]:malonyl-CoA C-acyltransferase(decarboxylating, oxoacyl- and enoyl-reducing), EC 1.3.1.9, 2.3.1.86
   H(+) + NADH(2-) + trans-Hexadec-2-enoyl-[acp] <=> NAD(+) + palmitoyl-[acyl-carrier protein]  (intracellular)
   Genes: FAS1

2. R07762, EC 2.3.1.179, 2.3.1.199, 2.3.1.41
   CO(2) + 3-Oxostearoyl-[acp] + holo-[acyl-carrier protein] <=> carboxyacetyl-[acyl-carrier protein] + palmitoyl-[acyl-carrier protein]  (intracellular)
   Genes: CEM1 or FEN1

3. Oleoyl-[acyl-carrier protein] hydrolase, EC 2.3.1.85, 3.1.2.14
   H2O + palmitoyl-[acyl-carrier protein] <=> H(+) + palmitate + holo-[acyl-carrier protein]  (intracellular)
   Genes: FAS1

4. Tetradecanoyl-[acyl-carrier protein]:malonyl-[acyl-carrier-protein] C-acyltransferase (decarboxylating), EC 2.3.1.179, 2.3.1.180, 2.3.1.41, 2.3.1.85, 2.3.1.86
   CO(2) + 3-oxopalmitoyl-[acyl-carrier protein] + holo-[acyl-carrier protein] <=> carboxyacetyl-[acyl-carrier protein] + myristoyl-[acyl-carrier protein]  (intracellular)
   Genes: CEM1 or FAS2

5. dodecanoyl-[acyl-carrier-protein]:malonyl-[acyl-carrier-protein] C-acyltransferase (decarboxylating), EC 2.3.1.179, 2.3.1.180, 2.3.1.41, 2.3.1.85, 2.3.1.86
   CO(2) + 3-Oxotetradecanoyl-[acp] + holo-[acyl-carrier protein] <=> carboxyacetyl-[acyl-carrier protein] + a dodecanoyl-[acp]  (intracellular)
   Genes: CEM1 or FAS2

6. Dodecanoyl-[acyl-carrier protein]:malonyl-CoA C-acyltransferase(decarboxylating, oxoacyl- and enoyl-reducing), EC 1.3.1.9, 2.3.1.86
   H(+) + NADH(2-) + trans-Dodec-2-enoyl-[acp] <=> a dodecanoyl-[acp] + NAD(+)  (intracellular)
   Genes: FAS1

7. Dodecanoyl-[acyl-carrier protein]: malonyl-CoA C-acyltransferase(decarboxylating, oxoacyl- and enoyl-reducing and thioester-hydrolysing), EC 1.3.1.10, 2.3.1.85
   H(+) + trans-Dodec-2-enoyl-[acp] + NADPH <=> NADP(+) + a dodecanoyl-[acp]  (intracellular)
   Genes: FAS1

8. (3R)-3-Hydroxypalmitoyl-[acyl-carrier-protein]:NADP+ oxidoreductase, EC 1.1.1.100, 2.3.1.85, 2.3.1.86
   H(+) + 3-oxopalmitoyl-[acyl-carrier protein] + NADPH <=> (3R)-3-Hydroxypalmitoyl-[acyl-carrier protein] + NADP(+)  (intracellular)
   Genes: FAS2

9. (3R)-3-Hydroxypalmitoyl-[acyl-carrier-protein] hydro-lyase, EC 2.3.1.85, 2.3.1.86, 4.2.1.59, 4.2.1.61
   H2O + trans-Hexadec-2-enoyl-[acp] <=> (3R)-3-Hydroxypalmitoyl-[acyl-carrier protein]  (intracellular)
   Genes: FAS1

10. (3R)-3-Hydroxytetradecanoyl-[acyl-carrier-protein]:NADP+ oxidoreductase, EC 1.1.1.100, 2.3.1.85, 2.3.1.86
   H(+) + 3-Oxotetradecanoyl-[acp] + NADPH <=> (3R)-3-Hydroxytetradecanoyl-[acyl-carrier protein] + NADP(+)  (intracellular)
   Genes: FAS2

11. (3R)-3-Hydroxypalmitoyl-[acyl-carrier-protein] hydro-lyase, EC 2.3.1.85, 2.3.1.86, 4.2.1.59, 4.2.1.61
   H2O + trans-Tetradec-2-enoyl-[acp] <=> (3R)-3-Hydroxytetradecanoyl-[acyl-carrier protein]  (intracellular)
   Genes: FAS1

12. (3R)-3-Hydroxydodecanoyl-[acyl-carrier-protein]:NADP+ oxidoreductase, EC 1.1.1.100, 2.3.1.85, 2.3.1.86
   H(+) + 3-Oxododecanoyl-[acp] + NADPH <=> (R)-3-Hydroxydodecanoyl-[acp] + NADP(+)  (intracellular)
   Genes: FAS2

13. (3R)-3-Hydroxybutanoyl-[acyl-carrier-protein] hydro-lyase, EC 2.3.1.85, 2.3.1.86, 4.2.1.58, 4.2.1.59, 4.2.1.60, 4.2.1.61
   H2O + trans-Dodec-2-enoyl-[acp] <=> (R)-3-Hydroxydodecanoyl-[acp]  (intracellular)
   Genes: FAS1

14. (3R)-3-Hydroxydecanoyl-[acyl-carrier-protein]:NADP+ oxidoreductase, EC 1.1.1.100, 2.3.1.85, 2.3.1.86
   H(+) + 3-Oxodecanoyl-[acp] + NADPH <=> (3R)-3-Hydroxydecanoyl-[acyl-carrier protein] + NADP(+)  (intracellular)
   Genes: FAS2

15. (3R)-3-Hydroxybutanoyl-[acyl-carrier-protein] hydro-lyase, EC 2.3.1.85, 2.3.1.86, 4.2.1.58, 4.2.1.59, 4.2.1.60, 4.2.1.61
   H2O + trans-Dec-2-enoyl-[acp] <=> (3R)-3-Hydroxydecanoyl-[acyl-carrier protein]  (intracellular)
   Genes: FAS1

16. (3R)-3-Hydroxyoctanoyl-[acyl-carrier-protein]:NADP+ oxidoreductase, EC 1.1.1.100, 2.3.1.85, 2.3.1.86
   H(+) + 3-Oxooctanoyl-[acp] + NADPH <=> (3R)-3-Hydroxyoctanoyl-[acyl-carrier protein] + NADP(+)  (intracellular)
   Genes: FAS2

17. (3R)-3-Hydroxybutanoyl-[acyl-carrier-protein] hydro-lyase, EC 2.3.1.85, 2.3.1.86, 4.2.1.58, 4.2.1.59, 4.2.1.61
   H2O + trans-Oct-2-enoyl-[acp] <=> (3R)-3-Hydroxyoctanoyl-[acyl-carrier protein]  (intracellular)
   Genes: FAS1

18. (3R)-3-Hydroxyhexanoyl-[acyl-carrier-protein]:NADP+ oxidoreductase, EC 1.1.1.100, 2.3.1.85, 2.3.1.86
   H(+) + 3-Oxohexanoyl-[acp] + NADPH <=> (R)-3-Hydroxyhexanoyl-[acp] + NADP(+)  (intracellular)
   Genes: FAS2

19. (3R)-3-Hydroxybutanoyl-[acyl-carrier-protein] hydro-lyase, EC 2.3.1.85, 2.3.1.86, 4.2.1.58, 4.2.1.59
   H2O + trans-Hex-2-enoyl-[acp] <=> (R)-3-Hydroxyhexanoyl-[acp]  (intracellular)
   Genes: FAS1

20. (3R)-3-Hydroxybutanoyl-[acyl-carrier protein]:NADP+ oxidoreductase, EC 1.1.1.100, 2.3.1.85, 2.3.1.86
   H(+) + acetoacetyl-[acyl-carrier protein] + NADPH <=> NADP(+) + (3R)-3-Hydroxybutanoyl-[acyl-carrier protein]  (intracellular)
   Genes: FAS2

21. (3R)-3-Hydroxybutanoyl-[acyl-carrier-protein] hydro-lyase, EC 4.2.1.58, 4.2.1.59
   H2O + But-2-enoyl-[acyl-carrier protein] <=> (3R)-3-Hydroxybutanoyl-[acyl-carrier protein]  (intracellular)
   Genes: FAS1

22. R07763, EC 1.1.1.100
   H(+) + 3-Oxostearoyl-[acp] + NADPH <=> 3-Hydroxyoctadecanoyl-[acp] + NADP(+)  (intracellular)
   Genes: CD36_31530

23. R07764, EC 4.2.1.134
   H2O + (2E)-Octadecenoyl-[acp] <=> 3-Hydroxyoctadecanoyl-[acp]  (intracellular)
   Genes: CD36_72700 or CD36_72710

24. Hexadecanoyl-[acyl-carrier protein:malonyl-CoA C-acyltransferase(decarboxylating, oxoacyl- and enoyl-reducing and thioester-hydrolysing), EC 1.3.1.10, 2.3.1.85
   H(+) + trans-Hexadec-2-enoyl-[acp] + NADPH <=> NADP(+) + palmitoyl-[acyl-carrier protein]  (intracellular)
   Genes: FAS1

25. Tetradecanoyl-[acyl-carrier protein]:malonyl-CoA C-acyltransferase(decarboxylating, oxoacyl- and enoyl-reducing and thioester-hydrolysing), EC 1.3.1.10, 2.3.1.85
   H(+) + trans-Tetradec-2-enoyl-[acp] + NADPH <=> NADP(+) + myristoyl-[acyl-carrier protein]  (intracellular)
   Genes: FAS1

26. Tetradecanoyl-[acyl-carrier protein]:malonyl-CoA C-acyltransferase(decarboxylating, oxoacyl- and enoyl-reducing), EC 1.3.1.9, 2.3.1.86
   H(+) + NADH(2-) + trans-Tetradec-2-enoyl-[acp] <=> myristoyl-[acyl-carrier protein] + NAD(+)  (intracellular)
   Genes: FAS1

27. Decanoyl-[acyl-carrier protein]:malonyl-CoA C-acyltransferase(decarboxylating, oxoacyl- and enoyl-reducing), EC 1.3.1.9, 2.3.1.86
   H(+) + NADH(2-) + trans-Dec-2-enoyl-[acp] <=> decanoyl-[acyl-carrier protein] + NAD(+)  (intracellular)
   Genes: FAS1

28. Decanoyl-[acyl-carrier protein]:malonyl-[acyl-carrier-protein] C-acyltransferase (decarboxylating), EC 2.3.1.179, 2.3.1.180, 2.3.1.41, 2.3.1.85, 2.3.1.86
   CO(2) + 3-Oxododecanoyl-[acp] + holo-[acyl-carrier protein] <=> decanoyl-[acyl-carrier protein] + carboxyacetyl-[acyl-carrier protein]  (intracellular)
   Genes: CEM1 or FAS2

29. Decanoyl-[acyl-carrier protein]:malonyl-CoA C-acyltransferase(decarboxylating, oxoacyl- and enoyl-reducing and thioester-hydrolysing), EC 1.3.1.10, 2.3.1.85
   H(+) + trans-Dec-2-enoyl-[acp] + NADPH <=> decanoyl-[acyl-carrier protein] + NADP(+)  (intracellular)
   Genes: FAS1

30. Octanoyl-[acyl-carrier protein]:malonyl-CoA C-acyltransferase(decarboxylating, oxoacyl- and enoyl-reducing and thioester-hydrolysing), EC 1.3.1.10, 2.3.1.85
   H(+) + trans-Oct-2-enoyl-[acp] + NADPH <=> NADP(+) + octanoyl-[acyl-carrier protein]  (intracellular)
   Genes: FAS1

31. Hexanoyl-[acyl-carrier protein]:oxoacyl- and enoyl-reducing and thioester-hydrolysing), EC 1.3.1.10, 2.3.1.85
   H(+) + trans-Hex-2-enoyl-[acp] + NADPH <=> Hexanoyl-[acp] + NADP(+)  (intracellular)
   Genes: FAS1

32. hexanoyl-[acyl-carrier protein]:malonyl-[acyl-carrier-protein] C-acyltransferase (decarboxylating), EC 2.3.1.179, 2.3.1.180, 2.3.1.41, 2.3.1.85, 2.3.1.86
   CO(2) + 3-Oxooctanoyl-[acp] + holo-[acyl-carrier protein] <=> carboxyacetyl-[acyl-carrier protein] + Hexanoyl-[acp]  (intracellular)
   Genes: CEM1 or FAS2

33. Hexanoyl-[acyl-carrier protein]:malonyl-CoA C-acyltransferase(decarboxylating, oxoacyl- and enoyl-reducing), EC 1.3.1.9, 2.3.1.86
   H(+) + NADH(2-) + trans-Hex-2-enoyl-[acp] <=> Hexanoyl-[acp] + NAD(+)  (intracellular)
   Genes: FAS1

34. Octanoyl-[acyl-carrier protein]:malonyl-CoA C-acyltransferase(decarboxylating, oxoacyl- and enoyl-reducing), EC 1.3.1.9, 2.3.1.86
   H(+) + NADH(2-) + trans-Oct-2-enoyl-[acp] <=> NAD(+) + octanoyl-[acyl-carrier protein]  (intracellular)
   Genes: FAS1

35. Butyryl-[acyl-carrier protein]:malonyl-CoA C-acyltransferase(decarboxylating, oxoacyl- and enoyl-reducing), EC 1.3.1.9, 2.3.1.86
   H(+) + NADH(2-) + But-2-enoyl-[acyl-carrier protein] <=> Butyryl-[acp] + NAD(+)  (intracellular)
   Genes: FAS1

36. butyryl-[acyl-carrier protein]:malonyl-[acyl-carrier-protein] C-acyltransferase (decarboxylating), EC 2.3.1.179, 2.3.1.180, 2.3.1.41, 2.3.1.85, 2.3.1.86
   CO(2) + 3-Oxohexanoyl-[acp] + holo-[acyl-carrier protein] <=> carboxyacetyl-[acyl-carrier protein] + Butyryl-[acp]  (intracellular)
   Genes: CEM1 or FAS2

37. Butyryl-[acyl-carrier protein]:malonyl-CoA C-acyltransferase(decarboxylating, oxoacyl- and enoyl-reducing and thioester-hydrolysing), EC 1.3.1.10
   H(+) + But-2-enoyl-[acyl-carrier protein] + NADPH <=> Butyryl-[acp] + NADP(+)  (intracellular)
   Genes: FAS1

38. Octanoyl-[acyl-carrier protein]:malonyl-[acyl-carrier-protein] C-acyltransferase (decarboxylating), EC 2.3.1.179, 2.3.1.180, 2.3.1.41, 2.3.1.85, 2.3.1.86
   CO(2) + 3-Oxodecanoyl-[acp] + holo-[acyl-carrier protein] <=> carboxyacetyl-[acyl-carrier protein] + octanoyl-[acyl-carrier protein]  (intracellular)
   Genes: CEM1 or FAS2

39. Acyl-[acyl-carrier-protein]:malonyl-[acyl-carrier-protein] C-acyltransferase (decarboxylating), EC 2.3.1.179, 2.3.1.180, 2.3.1.41, 2.3.1.85, 2.3.1.86
   acetyl-[acyl-carrier protein] + carboxyacetyl-[acyl-carrier protein] <=> acetoacetyl-[acyl-carrier protein] + CO(2) + holo-[acyl-carrier protein]  (intracellular)
   Genes: FAS2 or CEM1

40. Malonyl-CoA:[acyl-carrier-protein] S-malonyltransferase, EC 2.3.1.0, 2.3.1.39, 2.3.1.85, 2.3.1.86
   CoA + carboxyacetyl-[acyl-carrier protein] <=> malonyl-CoA(5-) + holo-[acyl-carrier protein]  (intracellular)
   Genes: MCT1 or FAS1

41. acetyl-CoA:[acyl-carrier-protein] S-acetyltransferase, EC 2.3.1.179, 2.3.1.180, 2.3.1.38, 2.3.1.41, 2.3.1.85, 2.3.1.86
   CoA + acetyl-[acyl-carrier protein] <=> acetyl-CoA(4-) + holo-[acyl-carrier protein]  (intracellular)
   Genes: FAS1

42. Acetyl-CoA:carbon-dioxide ligase (ADP-forming), EC 6.4.1.2
   H(+) + malonyl-CoA(5-) + ADP + phosphate <=> acetyl-CoA(4-) + ATP + bicarbonate  (intracellular)
   Genes: ACC1

43. R07765, EC 1.3.1.93
   H(+) + NADH(2-) + (2E)-Octadecenoyl-[acp] <=> Octadecanoyl-[acyl-carrier protein] + NAD(+)  (intracellular)
   Genes: CD36_00990

44. Acyl-[acyl-carrier-protein],hydrogen-donor:oxygen oxidoreductase, EC 1.14.19.2
   Oleoyl-[acyl-carrier protein] + 2 H2O + an oxidized electron acceptor <=> Octadecanoyl-[acyl-carrier protein] + AH2 + dioxygen  (intracellular)
   Genes: OLE1

45. Palmitate:CoA ligase (AMP-forming), EC 6.2.1.12, 6.2.1.3
   diphosphate(3-) + AMP + palmitoyl-CoA <=> palmitate + CoA + ATP  (intracellular)
   Genes: FAA4 or FAA2-3 or FAA21 or FAA2 or CD36_29840

Genes: CEM1, FEN1, FAS2, FAS1, MCT1, FAA4, FAA2-3, FAA21, FAA2, CD36_29840, ACC1, CD36_31530, CD36_72700, CD36_72710, CD36_00990, OLE1